A KEGG organism pathway
Organism: Phaeodactylum tricornutum (Eukaryotes > Protists > Stramenopiles > Diatoms)
Genes are placed on KEGG's reference pathway by orthology. The organism may not use every step.

Reaction sequence 1 (genes listed for only part of it)
1. 5-Phospho-alpha-D-ribose 1-diphosphate <=> 1-(5-Phospho-D-ribosyl)-ATP. 1-(5-Phospho-D-ribosyl)-ATP + Diphosphate <=> ATP + 5-Phospho-alpha-D-ribose 1-diphosphate (R01071, EC 2.4.2.17). Catalysed by ATP phosphoribosyltransferase: PHATRDRAFT_10025.
2. 1-(5-Phospho-D-ribosyl)-ATP => Phosphoribosyl-AMP. 1-(5-Phospho-D-ribosyl)-ATP + H2O <=> Phosphoribosyl-AMP + Diphosphate (R04035, EC 3.6.1.31). Catalysed by phosphoribosyl-ATP pyrophosphohydrolase / phosphoribosyl-AMP cyclohydrolase / histidinol dehydrogenase: PHATR_3140.
3. Phosphoribosyl-AMP => 5-(5-Phospho-D-ribosylaminoformimino)-1-(5-phosphoribosyl)-imidazole-4-carboxamide. Phosphoribosyl-AMP + H2O <=> 5-(5-Phospho-D-ribosylaminoformimino)-1-(5-phosphoribosyl)-imidazole-4-carboxamide (R04037, EC 3.5.4.19). Catalysed by phosphoribosyl-ATP pyrophosphohydrolase / phosphoribosyl-AMP cyclohydrolase / histidinol dehydrogenase: PHATR_3140.
4. 5-(5-Phospho-D-ribosylaminoformimino)-1-(5-phosphoribosyl)-imidazole-4-carboxamide <=> N-(5'-Phospho-D-1'-ribulosylformimino)-5-amino-1-(5''-phospho-D-ribosyl)-4-imidazolecarboxamide (R04640, EC 5.3.1.16). Catalysed by phosphoribosylformimino-5-aminoimidazole carboxamide ribotide isomerase: PHATRDRAFT_50453.
5. N-(5'-Phospho-D-1'-ribulosylformimino)-5-amino-1-(5''-phospho-D-ribosyl)-4-imidazolecarboxamide => D-erythro-1-(Imidazol-4-yl)glycerol 3-phosphate. N-(5'-Phospho-D-1'-ribulosylformimino)-5-amino-1-(5''-phospho-D-ribosyl)-4-imidazolecarboxamide + L-Glutamine <=> D-erythro-1-(Imidazol-4-yl)glycerol 3-phosphate + 1-(5'-Phosphoribosyl)-5-amino-4-imidazolecarboxamide + L-Glutamate (R04558, EC 4.3.2.10). Catalysed by imidazole glycerol-phosphate synthase: PHATRDRAFT_19324.
6. D-erythro-1-(Imidazol-4-yl)glycerol 3-phosphate => 3-(Imidazol-4-yl)-2-oxopropyl phosphate. D-erythro-1-(Imidazol-4-yl)glycerol 3-phosphate <=> 3-(Imidazol-4-yl)-2-oxopropyl phosphate + H2O (R03457, EC 4.2.1.19). Catalysed by imidazoleglycerol-phosphate dehydratase: PHATRDRAFT_12810, PHATRDRAFT_12888.
7. 3-(Imidazol-4-yl)-2-oxopropyl phosphate <=> L-Histidinol phosphate. L-Histidinol phosphate + 2-Oxoglutarate <=> 3-(Imidazol-4-yl)-2-oxopropyl phosphate + L-Glutamate (R03243, EC 2.6.1.9). Catalysed by histidinol-phosphate aminotransferase: PHATRDRAFT_38891.
8. L-Histidinol phosphate => L-Histidinol. Reaction R03013. No gene is listed for this step.
9. L-Histidinol => L-Histidinal. L-Histidinol + NAD+ <=> L-Histidinal + NADH + H+ (R03012, EC 1.1.1.23). Catalysed by phosphoribosyl-ATP pyrophosphohydrolase / phosphoribosyl-AMP cyclohydrolase / histidinol dehydrogenase: PHATR_3140.
10. L-Histidinal => L-Histidine. L-Histidinal + H2O + NAD+ <=> L-Histidine + NADH + H+ (R01163, EC 1.1.1.23). Catalysed by phosphoribosyl-ATP pyrophosphohydrolase / phosphoribosyl-AMP cyclohydrolase / histidinol dehydrogenase: PHATR_3140.

Further reactions
- Imidazole-4-acetaldehyde => Imidazole-4-acetate. Imidazole-4-acetaldehyde + NAD+ + H2O <=> Imidazole-4-acetate + NADH + H+ (R04065, EC 1.2.1.3). Catalysed by aldehyde dehydrogenase (NAD+): PHATRDRAFT_20445.
- N-Formyl-L-aspartate => L-Aspartate. N-Formyl-L-aspartate + H2O <=> Formate + L-Aspartate (R00526, EC 3.5.1.15). Catalysed by aspartoacylase: PHATR_44003.
- Methylimidazole acetaldehyde => Methylimidazoleacetic acid. Methylimidazole acetaldehyde + NAD+ + H2O <=> Methylimidazoleacetic acid + NADH + H+ (R04996, EC 1.2.1.5). Catalysed by aldehyde dehydrogenase (NAD(P)+): PHATRDRAFT_16540.

Compounds on the reference map, across all species
L-Glutamate; 2-Oxoglutarate; L-Aspartate; 5-Phospho-alpha-D-ribose 1-diphosphate; L-Histidine; Carnosine; Histamine; N-Formimino-L-glutamate; Urocanate; L-Histidinol; N-Formyl-L-aspartate; N-Formyl-L-glutamate; L-Histidinol phosphate; N(pi)-Methyl-L-histidine; beta-Alanyl-N(pi)-methyl-L-histidine; 3-(Imidazol-4-yl)-2-oxopropyl phosphate; L-Histidinal; 1-(5-Phospho-D-ribosyl)-ATP; Phosphoribosyl-AMP; Imidazole-4-acetate; Imidazol-5-yl-pyruvate; N-Formimino-L-aspartate; 4-Imidazolone-5-propanoate; 1-(5-Phosphoribosyl)imidazole-4-acetate; D-erythro-1-(Imidazol-4-yl)glycerol 3-phosphate; 1-(5'-Phosphoribosyl)-5-amino-4-imidazolecarboxamide; 5-(5-Phospho-D-ribosylaminoformimino)-1-(5-phosphoribosyl)-imidazole-4-carboxamide; N-(5'-Phospho-D-1'-ribulosylformimino)-5-amino-1-(5''-phospho-D-ribosyl)-4-imidazolecarboxamide; N-Methylhistamine; Imidazole-4-acetaldehyde; (1-Ribosylimidazole)-4-acetate; 4-Imidazolone-5-acetate; 4-(beta-Acetylaminoethyl)imidazole; Hydantoin-5-propionate; Imidazole lactate; Ergothioneine; Thiourocanic acid; 4-Oxoglutaramate; Hercynine; Methylimidazole acetaldehyde; Methylimidazoleacetic acid; N-Carbamyl-L-glutamate; Isoglutamine; Formylisoglutamine; Dihydrourocanate; S-(Hercyn-2-yl)-L-cysteine S-oxide; gamma-L-Glutamyl-S-(hercyn-2-yl)-L-cysteine S-oxide

Name of this pathway: Histidine metabolism - Phaeodactylum tricornutum
KEGG pathway pti00340
Class: Metabolism > Amino acid metabolism

Related pathways
- Pentose phosphate pathway; Purine metabolism; Alanine, aspartate and glutamate metabolism
